ATP-dependent chromatin remodeling - Argentina anserina (silverweed cinquefoil)
KEGG pathway aans03082
Organism: Argentina anserina (silverweed cinquefoil) (Eukaryotes > Plants > Eudicots > Rose family)
Genes are placed on KEGG's reference pathway by orthology. The organism may not use every step.
Only part of this genome's gene assignments is listed here.
Class: Genetic Information Processing > Chromosome

## Genes
126789007: DNA polymerase epsilon subunit 3 [K02326; EC 2.7.7.7]
126786570: RuvB-like protein 1 [K04499; EC 5.6.2.4]
126790621: ubiquitin carboxyl-terminal hydrolase L5 [K05610; EC 3.4.19.12]
126799469: transformation/transcription domain-associated protein [K08874]
126799290: enhancer of polycomb-like protein [K11322]
126803227: DNA methyltransferase 1-associated protein 1 [K11324]
126800718: RuvB-like protein 2 [K11338; EC 5.6.2.3]
126785259: protein MRG2-like [K11339]
126785828: actin-like protein 6A [K11340]
126785808: transcription initiation factor TFIID subunit 14b [K11341]
126783130: chromatin modification-related protein EAF6 [K11344]
126804080: SWI/SNF-related matrix-associated actin-dependent regulator of chromatin subfamily A member 2/4 [K11647; EC 5.6.2.-]
126791114: SWI/SNF-related matrix-associated actin-dependent regulator of chromatin subfamily B member 1 [K11648]
126781943: SWI/SNF complex subunit SWI3D [K11649]
126793372: SWI/SNF complex subunit SWI3A isoform X1 [K11649]
126791195: SWI/SNF-related matrix-associated actin-dependent regulator of chromatin subfamily A member 5 [K11654; EC 5.6.2.-]
126789352: helicase SRCAP/SWR1 [K11661; EC 5.6.2.-]
126786127: zinc finger HIT domain-containing protein 1 [K11663]
126801284: chromatin-remodeling ATPase INO80 [K11665; EC 5.6.2.-]
126794716: INO80 complex subunit C [K11667]
126789269: nuclear factor related to kappa-B-binding protein [K11671]
126802403: actin-related protein 5 [K11672]
126792544: actin-related protein 8 [K11673]
